Glycerophospholipid metabolism in Stappia taiwanensis

Class: Membrane lipid metabolism. Proteins placed by automatic annotation (unreviewed entries).

Member: glycerol-3-phosphate dehydrogenase [NAD(P)(+)] (EC 1.1.1.94); glycerol-3-phosphate dehydrogenase (NAD(+)) (EC 1.1.1.8). Genes: gpsA (H1W37_14575, A0A838XWL7)
  sn-glycerol 3-phosphate + NAD(+) = dihydroxyacetone phosphate + NADH + H(+) [RHEA:11092]
  sn-glycerol 3-phosphate + NADP(+) = dihydroxyacetone phosphate + NADPH + H(+) [RHEA:11096]
